Lipoprotein biosynthesis (signal peptide cleavage) in Cryobacterium ruanii

Class: Protein modification. Proteins placed by automatic annotation (unreviewed entries).

Other members. Genes: lspA (E3T47_10275, A0A4R9ALJ2)
